MapMan bin: Protein modification > phosphorylation > protein serine/threonine phosphatase superfamily > PPP Fe-Zn-dependent phosphatase families
Species: Vanilla planifolia
Database: MapMan bin assignment (PLAZA 5.0)
Identifier: 18.4.25.1
Parent bin: Protein modification > phosphorylation > protein serine/threonine phosphatase superfamily
Child terms with annotated genes: Protein modification > phosphorylation > protein serine/threonine phosphatase superfamily > PPP Fe-Zn-dependent phosphatase families > PP1-class phosphatase (6); Protein modification > phosphorylation > protein serine/threonine phosphatase superfamily > PPP Fe-Zn-dependent phosphatase families > PP2A-class  phosphatase complexes (22); Protein modification > phosphorylation > protein serine/threonine phosphatase superfamily > PPP Fe-Zn-dependent phosphatase families > PP4-class phosphatase complex (5); Protein modification > phosphorylation > protein serine/threonine phosphatase superfamily > PPP Fe-Zn-dependent phosphatase families > PP5-class phosphatase (1); Protein modification > phosphorylation > protein serine/threonine phosphatase superfamily > PPP Fe-Zn-dependent phosphatase families > PP6-class phosphatase (1); Protein modification > phosphorylation > protein serine/threonine phosphatase superfamily > PPP Fe-Zn-dependent phosphatase families > PP7-class phosphatase (1); Protein modification > phosphorylation > protein serine/threonine phosphatase superfamily > PPP Fe-Zn-dependent phosphatase families > PPKL-class phosphatase (BSU/BSL) (4); Protein modification > phosphorylation > protein serine/threonine phosphatase superfamily > PPP Fe-Zn-dependent phosphatase families > Shewanella-like phosphatase (SLP) (1)

Protein modification > phosphorylation > protein serine/threonine phosphatase superfamily > PPP Fe-Zn-dependent phosphatase families > PP1-class phosphatase (6):
- HPP92_020761
- HPP92_012618
- HPP92_008799
- HPP92_011852
- HPP92_000725
- HPP92_017225

Protein modification > phosphorylation > protein serine/threonine phosphatase superfamily > PPP Fe-Zn-dependent phosphatase families > PP2A-class  phosphatase complexes (22):
- HPP92_003749
- HPP92_004561
- HPP92_005549
- HPP92_024434
- HPP92_003732
- HPP92_016927
- HPP92_006109
- HPP92_002515
- HPP92_006464
- HPP92_000823
- HPP92_003023
- HPP92_026505
- HPP92_012501
- HPP92_012854
- HPP92_002536
- HPP92_007616
- HPP92_014243
- HPP92_022930
- HPP92_002498
- HPP92_022918
- HPP92_009100
- HPP92_023990

Protein modification > phosphorylation > protein serine/threonine phosphatase superfamily > PPP Fe-Zn-dependent phosphatase families > PP4-class phosphatase complex (5):
HPP92_003013, HPP92_010608, HPP92_010707, HPP92_026820, HPP92_027543

Protein modification > phosphorylation > protein serine/threonine phosphatase superfamily > PPP Fe-Zn-dependent phosphatase families > PP5-class phosphatase (1):
- HPP92_021772

Protein modification > phosphorylation > protein serine/threonine phosphatase superfamily > PPP Fe-Zn-dependent phosphatase families > PP6-class phosphatase (1):
HPP92_007448

Protein modification > phosphorylation > protein serine/threonine phosphatase superfamily > PPP Fe-Zn-dependent phosphatase families > PP7-class phosphatase (1):
- HPP92_015729

Protein modification > phosphorylation > protein serine/threonine phosphatase superfamily > PPP Fe-Zn-dependent phosphatase families > PPKL-class phosphatase (BSU/BSL) (4):
- HPP92_017698
- HPP92_016879
- HPP92_017735
- HPP92_016869

Protein modification > phosphorylation > protein serine/threonine phosphatase superfamily > PPP Fe-Zn-dependent phosphatase families > Shewanella-like phosphatase (SLP) (1):
HPP92_004650
